Organism: Kushneria marisflavi. Proteins placed by automatic annotation (unreviewed entries).

Sub-pathway: heme O from protoheme
Step 1 of 1: heme o synthase (EC 2.5.1.141). Genes: cyoE (B9H00_11410, A0A240UR29)
  heme b + (2E,6E)-farnesyl diphosphate + H2O = Fe(II)-heme o + diphosphate [RHEA:28070]

Pathway: heme O biosynthesis (porphyrin-containing compound metabolism) in Kushneria marisflavi.
